Photosynthesis > photophosphorylation > photosystem I > LHC-I complex > component LHCa4
Chenopodium quinoa, MapMan bin assignment (PLAZA 5.0)

Identifier: 1.1.4.1.4
Parent bin: Photosynthesis > photophosphorylation > photosystem I > LHC-I complex

Genes assigned to this bin (2):
- LOC110726440 (chlorophyll a-b binding protein 4, chloroplastic-like)
- LOC110700609 (chlorophyll a-b binding protein 4, chloroplastic-like)
